# Bacterial secretion system - Aeromonas sp. 2692-1
KEGG pathway aej03070
Organism: Aeromonas sp. 2692-1 (Prokaryotes > Bacteria > other Gammaproteobacteria > Aeromonas)
Projected from a reference pathway through KEGG orthologs, so not all of it need apply to this organism.
Class: Environmental Information Processing > Membrane transport

Genes
- tolC (E5E97_01565): outer membrane channel protein TolC [K12340]
- E5E97_23545: TolC family protein [K12340]
- gspD (E5E97_07105): type II secretion system protein GspD [K02453]
- gspC (E5E97_07100): type II secretion system protein GspC [K02452]
- gspF (E5E97_07115): type II secretion system protein GspF [K02455]
- gspG (E5E97_07120): type II secretion system protein GspG [K02456]
- gspH (E5E97_07130): type II secretion system protein GspH [K02457]
- gspI (E5E97_07135): type II secretion system protein GspI [K02458]
- gspJ (E5E97_07140): type II secretion system protein GspJ [K02459]
- E5E97_07150: general secretion pathway protein GspK [K02460]
- gspL (E5E97_07155): type II secretion system protein GspL [K02461]
- E5E97_07160: type II secretion system protein M [K02462]
- gspE (E5E97_07110): type II secretion system protein GspE [K02454; EC 7.4.2.8]
- secD (E5E97_13905): protein translocase subunit SecD [K03072]
- secD (E5E97_18280): protein translocase subunit SecD [K03072]
- secF (E5E97_13910): protein translocase subunit SecF [K03074]
- secF (E5E97_18275): protein translocase subunit SecF [K03074]
- secE (E5E97_02925): preprotein translocase subunit SecE [K03073]
- secG (E5E97_22485): preprotein translocase subunit SecG [K03075]
- secY (E5E97_05875): preprotein translocase subunit SecY [K03076]
- yajC (E5E97_13900): preprotein translocase subunit YajC [K03210]
- yidC (E5E97_04360): membrane protein insertase YidC [K03217]
- secA (E5E97_02130): preprotein translocase subunit SecA [K03070; EC 7.4.2.8]
- ftsY (E5E97_06100): signal recognition particle-docking protein FtsY [K03110]
- secB (E5E97_05700): protein-export chaperone SecB [K03071]
- E5E97_07615: signal recognition particle protein [K03106; EC 3.6.5.4]
- tatA (E5E97_04595): twin-arginine translocase subunit TatA [K03116]
- tatA (E5E97_06055): twin-arginine translocase TatA/TatE family subunit [K03116]
- tatB (E5E97_04600): Sec-independent protein translocase subunit TatB [K03117]
- tatC (E5E97_04605): twin-arginine translocase subunit TatC [K03118]
- tssI (E5E97_10225): type VI secretion system tip protein VgrG [K11904]
- E5E97_14365: type VI secretion system tip protein VgrG [K11904]
- tssI (E5E97_14470): type VI secretion system tip protein VgrG [K11904]
- E5E97_10215: Hcp family type VI secretion system effector [K11903]
- E5E97_14360: Hcp family type VI secretion system effector [K11903]
- tssJ (E5E97_14420): type VI secretion system lipoprotein TssJ [K11906]
- tssM (E5E97_14455): type VI secretion system membrane subunit TssM [K11891]
- E5E97_14430: DotU family type IV/VI secretion system protein [K11892]
